A KEGG organism pathway
Organism: Dipodomys merriami (Merriam's kangaroo rat) (Eukaryotes > Animals > Mammals > Rodents)
Projected from a reference pathway through KEGG orthologs, so not all of it need apply to this organism.
Only part of this genome's gene assignments is listed here.

Reaction sequence 1 (genes listed for only part of it):
1. L-Lysine => N6-(L-1,3-Dicarboxypropyl)-L-lysine. N6-(L-1,3-Dicarboxypropyl)-L-lysine + NADP+ + H2O <=> L-Lysine + 2-Oxoglutarate + NADPH + H+ (R00716, EC 1.5.1.8). Catalysed by alpha-aminoadipic semialdehyde synthase: Aass (138809750).
2. N6-(L-1,3-Dicarboxypropyl)-L-lysine <=> L-2-Aminoadipate 6-semialdehyde. N6-(L-1,3-Dicarboxypropyl)-L-lysine + NAD+ + H2O <=> L-Glutamate + L-2-Aminoadipate 6-semialdehyde + NADH + H+ (R02313, EC 1.5.1.9). Catalysed by alpha-aminoadipic semialdehyde synthase: Aass.
3. L-2-Aminoadipate 6-semialdehyde => L-2-Aminoadipate. Reaction R03102 or R03103.
4. L-2-Aminoadipate <=> 2-Oxoadipate. L-2-Aminoadipate + 2-Oxoglutarate <=> 2-Oxoadipate + L-Glutamate (R01939, EC 2.6.1.39). Catalysed by kynurenine/2-aminoadipate aminotransferase: Aadat (138823292).
5. 2-Oxoadipate + Enzyme N6-(lipoyl)lysine => [Dihydrolipoyllysine-residue succinyltransferase] S-glutaryldihydrolipoyllysine. 2-Oxoadipate + Enzyme N6-(lipoyl)lysine <=> [Dihydrolipoyllysine-residue succinyltransferase] S-glutaryldihydrolipoyllysine + CO2 (R01940, EC 1.2.4.-). Catalysed by 2-oxoadipate dehydrogenase E1 component: Dhtkd1 (138805570). Alternatively: 2-Oxoadipate + Thiamin diphosphate <=> 4-Carboxy-1-hydroxybutyryl-ThPP + CO2 (R13166, EC 1.2.4.-). Catalysed by 2-oxoadipate dehydrogenase E1 component: Dhtkd1. Then: 4-Carboxy-1-hydroxybutyryl-ThPP + Enzyme N6-(lipoyl)lysine <=> [Dihydrolipoyllysine-residue succinyltransferase] S-glutaryldihydrolipoyllysine + Thiamin diphosphate (R13167, EC 1.2.4.-). Catalysed by 2-oxoadipate dehydrogenase E1 component: Dhtkd1.
6. [Dihydrolipoyllysine-residue succinyltransferase] S-glutaryldihydrolipoyllysine => Glutaryl-CoA. Glutaryl-CoA + Enzyme N6-(dihydrolipoyl)lysine <=> CoA + [Dihydrolipoyllysine-residue succinyltransferase] S-glutaryldihydrolipoyllysine (R02571, EC 2.3.1.61). Catalysed by 2-oxoglutarate dehydrogenase E2 component (dihydrolipoamide succinyltransferase): Dlst (138832262).
* Alternative to steps 5-6: 2-Oxoadipate => Glutaryl-CoA. 2-Oxoadipate + CoA + NAD+ <=> Glutaryl-CoA + CO2 + NADH + H+ (R01933, EC 1.2.1.-). Catalysed by dihydrolipoyl dehydrogenase: Dld (138809563); 2-oxoglutarate dehydrogenase E2 component (dihydrolipoamide succinyltransferase): Dlst; 2-oxoadipate dehydrogenase E1 component: Dhtkd1.
7. New starting compound: Enzyme N6-(dihydrolipoyl)lysine => Enzyme N6-(lipoyl)lysine. Enzyme N6-(dihydrolipoyl)lysine + NAD+ <=> Enzyme N6-(lipoyl)lysine + NADH + H+ (R07618, EC 1.8.1.4). Catalysed by dihydrolipoyl dehydrogenase: Dld.
8. From the product of step 6: Glutaryl-CoA => Crotonoyl-CoA. Reaction R02488.
9. Crotonoyl-CoA => (S)-3-Hydroxybutanoyl-CoA. (S)-3-Hydroxybutanoyl-CoA <=> Crotonoyl-CoA + H2O (R03026, EC 4.2.1.17). Catalysed by enoyl-CoA hydratase: Echs1 (138819847), 138822583; enoyl-CoA hydratase / 3-hydroxyacyl-CoA dehydrogenase / 3,2-trans-enoyl-CoA isomerase: 138832196; enoyl-CoA hydratase / long-chain 3-hydroxyacyl-CoA dehydrogenase: Hadha (138829105).
10. (S)-3-Hydroxybutanoyl-CoA <=> Acetoacetyl-CoA. (S)-3-Hydroxybutanoyl-CoA + NAD+ <=> Acetoacetyl-CoA + NADH + H+ (R01975, EC 1.1.1.35). Catalysed by 3-hydroxyacyl-CoA dehydrogenase: Hadh (138826976); enoyl-CoA hydratase / 3-hydroxyacyl-CoA dehydrogenase / 3,2-trans-enoyl-CoA isomerase: 138832196.

Further reactions:
* L-Pipecolate => (S)-2,3,4,5-Tetrahydropyridine-2-carboxylate. L-Pipecolate + Oxygen <=> (S)-2,3,4,5-Tetrahydropyridine-2-carboxylate + Hydrogen peroxide (R02204, EC 1.5.3.7). Catalysed by sarcosine oxidase / L-pipecolate oxidase: Pipox (138830719).
* Protein lysine => Procollagen 5-hydroxy-L-lysine. Protein lysine + 2-Oxoglutarate + Oxygen <=> Procollagen 5-hydroxy-L-lysine + Succinate + CO2 (R03376, EC 1.14.11.4). Catalysed by procollagen-lysine,2-oxoglutarate 5-dioxygenase 1: Plod1 (138838186); procollagen-lysine,2-oxoglutarate 5-dioxygenase 2: Plod2 (138816056); lysyl hydroxylase/galactosyltransferase/glucosyltransferase: Plod3 (138804792).
* Procollagen 5-hydroxy-L-lysine => 5-(D-Galactosyloxy)-L-lysine-procollagen. UDP-alpha-D-galactose + Procollagen 5-hydroxy-L-lysine <=> UDP + 5-(D-Galactosyloxy)-L-lysine-procollagen (R03380, EC 2.4.1.50). Catalysed by collagen beta-1,O-galactosyltransferase: Colgalt1 (138817690), Colgalt2 (138835757); lysyl hydroxylase/galactosyltransferase/glucosyltransferase: Plod3.
* L-Hydroxylysine => 5-Phosphooxy-L-lysine. GTP + L-Hydroxylysine <=> GDP + 5-Phosphooxy-L-lysine (R03378, EC 2.7.1.81). Catalysed by hydroxylysine kinase: Hykk (138841873).
* 5-Phosphooxy-L-lysine => L-2-Aminoadipate 6-semialdehyde. 5-Phosphooxy-L-lysine + H2O <=> L-2-Aminoadipate 6-semialdehyde + Ammonia + Orthophosphate (R10270, EC 4.2.3.134). Catalysed by 5-phosphonooxy-L-lysine phospho-lyase: Phykpl (138807930).
* Protein lysine => Protein N6-methyl-L-lysine. Protein lysine + S-Adenosyl-L-methionine <=> Protein N6-methyl-L-lysine + S-Adenosyl-L-homocysteine (R03875, EC 2.1.1.354, 2.1.1.355, 2.1.1.356, 2.1.1.357, 2.1.1.359, 2.1.1.360, 2.1.1.361, 2.1.1.367, 2.1.1.370, 2.1.1.371, 2.1.1.60). Catalysed by [histone H3]-lysine9 N-methyltransferase (ecotropic virus integration site 1 protein): Mecom (138806501); [histone H3]-lysine4 N-trimethyltransferase MLL2: Kmt2d (138840248); [histone H3]-lysine4 N-trimethyltransferase MLL3: Kmt2c (138809960); [histone H3]-lysine4 N-trimethyltransferase MLL5: Kmt2e (138809588); [histone H3]-lysine9 N-trimethyltransferase SUV39H: Suv39h2 (138805595), 138839568, Suv39h1 (138840363); [histone H3]-lysine9 N-trimethyltransferase EHMT: Ehmt1 (138822354), Ehmt2 (138828218); [histone H3]-lysine36 N-trimethyltransferase: Setd2 (138823988); [histone H3]-lysine36 N-dimethyltransferase NSD2: Nsd2 (138826509); [histone H3]-lysine4 N-dimethyltransferase / [histone H3]-lysine27 N-dimethyltransferase: Nsd3 (138823163); [histone H3]-lysine4/36 N-trimethyltransferase SMYD: 138804718, 138825234, Smyd3 (138827585), Smyd2 (138841050); [histone H3]-lysine79 N-trimethyltransferase: Dot1l (138817519); [histone H4]-lysine20 N-methyltransferase SETD8: Kmt5a (138828740); [histone H3]-lysine27 N-trimethyltransferase EZH2: Ezh2 (138809900); [histone H3]-lysine9 N-trimethyltransferase PRDM2: 138807133, Prdm2 (138838420); [histone H3]-lysine4 N-trimethyltransferase MLL4: Kmt2b (138811088); [histone H3]-lysine36 N-dimethyltransferase NSD1: Nsd1 (138837584); [histone H3]-lysine27 N-trimethyltransferase EZH1: Ezh1 (138830978); calmodulin-lysine N-methyltransferase: Camkmt (138829246); [histone H3]-lysine9 N-methyltransferase: Prdm16 (138838096).
* Protein N6-methyl-L-lysine => Protein N6,N6-dimethyl-L-lysine. S-Adenosyl-L-methionine + Protein N6-methyl-L-lysine <=> S-Adenosyl-L-homocysteine + Protein N6,N6-dimethyl-L-lysine (R04866, EC 2.1.1.354, 2.1.1.355, 2.1.1.356, 2.1.1.357, 2.1.1.359, 2.1.1.360, 2.1.1.362, 2.1.1.370, 2.1.1.371, 2.1.1.60). Catalysed by [histone H3]-lysine4 N-trimethyltransferase MLL2: Kmt2d; [histone H3]-lysine4 N-trimethyltransferase MLL3: Kmt2c; [histone H3]-lysine4 N-trimethyltransferase MLL5: Kmt2e; [histone H3]-lysine9 N-trimethyltransferase SUV39H: Suv39h2, 138839568, Suv39h1; [histone H3]-lysine9 N-trimethyltransferase EHMT: Ehmt1, Ehmt2; [histone H3]-lysine36 N-trimethyltransferase: Setd2; [histone H3]-lysine36 N-dimethyltransferase NSD2: Nsd2; [histone H3]-lysine4 N-dimethyltransferase / [histone H3]-lysine27 N-dimethyltransferase: Nsd3; [histone H3]-lysine4/36 N-trimethyltransferase SMYD: 138804718, 138825234, Smyd3, Smyd2; [histone H3]-lysine79 N-trimethyltransferase: Dot1l; [histone H4]-N-methyl-L-lysine20 N-methyltransferase: Kmt5c (138812613), Kmt5b (138818565); [histone H3]-lysine27 N-trimethyltransferase EZH2: Ezh2; [histone H3]-lysine9 N-trimethyltransferase PRDM2: 138807133, Prdm2; [histone H3]-lysine4 N-trimethyltransferase MLL4: Kmt2b; [histone H3]-lysine36 N-dimethyltransferase NSD1: Nsd1; [histone H3]-lysine27 N-trimethyltransferase EZH1: Ezh1; calmodulin-lysine N-methyltransferase: Camkmt.
* Protein N6,N6-dimethyl-L-lysine => Protein N6,N6,N6-trimethyl-L-lysine. S-Adenosyl-L-methionine + Protein N6,N6-dimethyl-L-lysine <=> S-Adenosyl-L-homocysteine + Protein N6,N6,N6-trimethyl-L-lysine (R04867, EC 2.1.1.354, 2.1.1.355, 2.1.1.356, 2.1.1.359, 2.1.1.360, 2.1.1.366, 2.1.1.60). Catalysed by [histone H3]-lysine4 N-trimethyltransferase MLL2: Kmt2d; [histone H3]-lysine4 N-trimethyltransferase MLL3: Kmt2c; [histone H3]-lysine4 N-trimethyltransferase MLL5: Kmt2e; [histone H3]-lysine9 N-trimethyltransferase SUV39H: Suv39h2, 138839568, Suv39h1; [histone H3]-lysine9 N-trimethyltransferase EHMT: Ehmt1, Ehmt2; [histone H3]-N6,N6-dimethyl-lysine9 N-methyltransferase: 138827487; [histone H3]-lysine36 N-trimethyltransferase: Setd2; [histone H3]-lysine36 N-dimethyltransferase NSD2: Nsd2; [histone H3]-lysine4 N-dimethyltransferase / [histone H3]-lysine27 N-dimethyltransferase: Nsd3; [histone H3]-lysine4/36 N-trimethyltransferase SMYD: 138804718, 138825234, Smyd3, Smyd2; [histone H3]-lysine79 N-trimethyltransferase: Dot1l; [histone H3]-lysine27 N-trimethyltransferase EZH2: Ezh2; [histone H3]-lysine9 N-trimethyltransferase PRDM2: 138807133, Prdm2; [histone H3]-lysine4 N-trimethyltransferase MLL4: Kmt2b; [histone H3]-lysine36 N-dimethyltransferase NSD1: Nsd1; [histone H3]-lysine27 N-trimethyltransferase EZH1: Ezh1; calmodulin-lysine N-methyltransferase: Camkmt.
* N6,N6,N6-Trimethyl-L-lysine => (3S)-3-Hydroxy-N6,N6,N6-trimethyl-L-lysine. N6,N6,N6-Trimethyl-L-lysine + 2-Oxoglutarate + Oxygen <=> (3S)-3-Hydroxy-N6,N6,N6-trimethyl-L-lysine + Succinate + CO2 (R03451, EC 1.14.11.8). Catalysed by trimethyllysine dioxygenase: Tmlhe (138839942).
* 4-Trimethylammoniobutanal => 4-Trimethylammoniobutanoate. 4-Trimethylammoniobutanal + NAD+ + H2O <=> 4-Trimethylammoniobutanoate + NADH + H+ (R03283, EC 1.2.1.3, 1.2.1.47). Catalysed by aldehyde dehydrogenase (NAD+): 138816180; aldehyde dehydrogenase family 9 member A1: Aldh9a1 (138835701).

Name of this pathway: Lysine degradation - Dipodomys merriami (Merriam's kangaroo rat)
KEGG pathway dmer00310
Class: Metabolism > Amino acid metabolism

Modules complete in this genome:
* Lysine degradation, lysine => saccharopine => acetoacetyl-CoA (M00032)
